RNA polymerase - Olivibacter sp. LS-1
KEGG pathway oli03020
Organism: Olivibacter sp. LS-1 (Prokaryotes > Bacteria > Bacteroidota > Olivibacter)
Derived from the reference map by orthology, which does not show that the pathway is active here.
Class: Genetic Information Processing > Transcription

[Genes]
- rpoB (FKG96_09060): DNA-directed RNA polymerase subunit beta [K03043; EC 2.7.7.6]
- rpoC (FKG96_09065): DNA-directed RNA polymerase subunit beta' [K03046; EC 2.7.7.6]
- FKG96_05650: DNA-directed RNA polymerase subunit alpha [K03040; EC 2.7.7.6]
